One subsystem of AGORA2 Corynebacterium accolens ATCC 49725, a genome-scale metabolic model of Corynebacterium accolens ATCC 49725, version 2.01: 7 reactions and 7 genes.

1. Alanine dehydrogenase (EC 1.4.1.1)
   L-alanine + H2O + NAD+ <=> H+ + NADH + Ammonium + Pyruvate  (cytosol)
   Genes: HMPREF0276_RS04120

2. Alanine Racemase, EC 5.1.1.1
   L-alanine <=> D-alanine  (cytosol)
   Genes: HMPREF0276_RS02640

3. D-alanine--D-alanine ligase (EC 6.3.2.4)
   2 D-alanine + ATP => ADP + D-Alanyl-D-alanine + H+ + phosphate  (cytosol)

4. L-Asparagine Amidohydrolase / Cyanoamino Acid Metabolism / Nitrogen Metabolism Ec:3.5.1.1 Ec:3.5.1.38
   L-asparagine + H2O => L-aspartate + Ammonium  (cytosol)
   Genes: HMPREF0276_RS08280 or HMPREF0276_RS05365

5. Argininosuccinate Synthase, EC 6.3.4.5
   L-aspartate + ATP + L-citrulline => AMP + N(omega)-(L-Arginino)succinate + H+ + Diphosphate  (cytosol)
   Genes: HMPREF0276_RS11035

6. Argininosuccinate Lyase, EC 4.3.2.1
   N(omega)-(L-Arginino)succinate <=> L-arginine + Fumarate  (cytosol)
   Genes: HMPREF0276_RS11040

7. L-aspartase, EC 4.3.1.1
   L-aspartate => Fumarate + Ammonium  (cytosol)
   Genes: HMPREF0276_RS07015

Subsystem: Alanine and aspartate metabolism